Biotin metabolism - Beijerinckia indica
KEGG pathway bid00780
Organism: Beijerinckia indica (Prokaryotes > Bacteria > Alphaproteobacteria > Beijerinckia)
The steps and any description are KEGG's general ones. This genome's genes are matched to them by orthology.
Class: Metabolism > Metabolism of cofactors and vitamins

Biotin (vitamin H or vitamin B7) is the essential cofactor of biotin-dependent carboxylases, such as pyruvate carboxylase and acetyl-CoA carboxylase. Mammals cannot synthesize biotin, while in bacteria, fungi, and plants it is synthesized from pimelate thioester through different pathways. In E. coli and many organisms, pimelate thioester is derived from malonyl-ACP. The pathway starts with the methylation to malonyl-ACP methyl ester, followed by the fatty acid chain elongation cycle to form pimeloyl-ACP methyl ester, which is then demethylated to form pimeloyl-ACP. Pimeloyl-ACP is converted to biotin through the final four steps in the biotin bicyclic ring assembly, which are conserved among biotin-producing organisms. In B. subtilis, biotin is derived from pimeloyl-ACP formed by oxidative cleavage of long-chain acyl-ACPs. Some bacteria synthesize biotin from pimeloyl-CoA derived from pimelate. Biotin is covalently attached to biotin-dependent carboxylase by biotin protein ligase, also known as holocarboxylase synthase in mammals, to form an active holocarboxylase. After degradation of the biotinylated carboxylase into biocytin, it is further degraded by biotinidase to release free biotin, which is recycled in holocarboxylase synthesis. Biotin is catabolized by beta-oxidation of the valeric acid side chain or oxidation of sulfur in the heterocyclic ring.

## Biotin biosynthesis, pimeloyl-ACP/CoA => biotin (module M00123, complete in this genome)
Step 1: Pimeloyl-[acyl-carrier protein] => 8-Amino-7-oxononanoate. Pimeloyl-[acyl-carrier protein] + L-Alanine <=> 8-Amino-7-oxononanoate + Acyl-carrier protein + CO2 (R10124, EC 2.3.1.47). Catalysed by 8-amino-7-oxononanoate synthase: Bind_0814, Bind_3012.
Step 2: New starting compound: Pimeloyl-CoA => 8-Amino-7-oxononanoate. Pimeloyl-CoA + L-Alanine <=> 8-Amino-7-oxononanoate + CoA + CO2 (R03210, EC 2.3.1.47). Catalysed by 8-amino-7-oxononanoate synthase: Bind_0814, Bind_3012.
Step 3: 8-Amino-7-oxononanoate => 7,8-Diaminononanoate. S-Adenosyl-L-methionine + 8-Amino-7-oxononanoate <=> S-Adenosyl-4-methylthio-2-oxobutanoate + 7,8-Diaminononanoate (R03231, EC 2.6.1.62). Catalysed by adenosylmethionine---8-amino-7-oxononanoate aminotransferase: Bind_0815.
Step 4: 7,8-Diaminononanoate => Dethiobiotin. ATP + 7,8-Diaminononanoate + CO2 <=> ADP + Orthophosphate + Dethiobiotin (R03182, EC 6.3.3.3). Catalysed by dethiobiotin synthetase: Bind_0813.
Step 5: Dethiobiotin => Biotin. Dethiobiotin + Sulfur donor + 2 S-Adenosyl-L-methionine + 2 e- + 2 H+ <=> Biotin + 2 L-Methionine + 2 5'-Deoxyadenosine (R01078, EC 2.8.1.6). Catalysed by biotin synthase: Bind_0535.

## Pimeloyl-ACP biosynthesis, BioC-BioH pathway, malonyl-ACP => pimeloyl-ACP (module M00572, partly present)
Step 1: Malonyl-[acyl-carrier protein] => Malonyl-[acp] methyl ester. Reaction R09543. No gene is listed for this step.
Step 2: Malonyl-[acp] methyl ester => 3-Ketoglutaryl-[acp] methyl ester. Malonyl-[acp] methyl ester + Malonyl-[acyl-carrier protein] <=> 3-Ketoglutaryl-[acp] methyl ester + CO2 + Acyl-carrier protein (R10115, EC 2.3.1.179, 2.3.1.41). Catalysed by 3-oxoacyl-[acyl-carrier-protein] synthase I: Bind_0332; 3-oxoacyl-[acyl-carrier-protein] synthase II: Bind_2297, Bind_2560.
Step 3: 3-Ketoglutaryl-[acp] methyl ester => 3-Hydroxyglutaryl-[acp] methyl ester. 3-Ketoglutaryl-[acp] methyl ester + NADPH + H+ <=> 3-Hydroxyglutaryl-[acp] methyl ester + NADP+ (R10116, EC 1.1.1.100). Catalysed by 3-oxoacyl-[acyl-carrier protein] reductase: Bind_2299, Bind_2891.
Step 4: 3-Hydroxyglutaryl-[acp] methyl ester => Enoylglutaryl-[acp] methyl ester. 3-Hydroxyglutaryl-[acp] methyl ester <=> Enoylglutaryl-[acp] methyl ester + H2O (R10117, EC 4.2.1.59). Catalysed by 3-hydroxyacyl-[acyl-carrier-protein] dehydratase: Bind_3489.
Step 5: Enoylglutaryl-[acp] methyl ester => Glutaryl-[acp] methyl ester. Enoylglutaryl-[acp] methyl ester + NADPH + H+ <=> Glutaryl-[acp] methyl ester + NADP+ (R10118, EC 1.3.1.10). Catalysed by enoyl-[acyl-carrier protein] reductase I: Bind_0201, Bind_0331, Bind_1103.
Step 6: Glutaryl-[acp] methyl ester => 3-Ketopimeloyl-[acp] methyl ester. Glutaryl-[acp] methyl ester + Malonyl-[acyl-carrier protein] <=> 3-Ketopimeloyl-[acp] methyl ester + CO2 + Acyl-carrier protein (R10119, EC 2.3.1.179, 2.3.1.41). Catalysed by 3-oxoacyl-[acyl-carrier-protein] synthase I: Bind_0332; 3-oxoacyl-[acyl-carrier-protein] synthase II: Bind_2297, Bind_2560.
Step 7: 3-Ketopimeloyl-[acp] methyl ester => 3-Hydroxypimeloyl-[acp] methyl ester. 3-Ketopimeloyl-[acp] methyl ester + NADPH + H+ <=> 3-Hydroxypimeloyl-[acp] methyl ester + NADP+ (R10120, EC 1.1.1.100). Catalysed by 3-oxoacyl-[acyl-carrier protein] reductase: Bind_2299, Bind_2891.
Step 8: 3-Hydroxypimeloyl-[acp] methyl ester => Enoylpimeloyl-[acp] methyl ester. 3-Hydroxypimeloyl-[acp] methyl ester <=> Enoylpimeloyl-[acp] methyl ester + H2O (R10121, EC 4.2.1.59). Catalysed by 3-hydroxyacyl-[acyl-carrier-protein] dehydratase: Bind_3489.
Step 9: Enoylpimeloyl-[acp] methyl ester => Pimeloyl-[acyl-carrier protein] methyl ester. Enoylpimeloyl-[acp] methyl ester + NADPH + H+ <=> Pimeloyl-[acyl-carrier protein] methyl ester + NADP+ (R10122, EC 1.3.1.10). Catalysed by enoyl-[acyl-carrier protein] reductase I: Bind_0201, Bind_0331, Bind_1103.
Step 10: Pimeloyl-[acyl-carrier protein] methyl ester => Pimeloyl-[acyl-carrier protein]. Reaction R09725. No gene is listed for this step.

## Further reactions
8-Amino-7-(carboxyamino)nonanoate => Dethiobiotin. 8-Amino-7-(carboxyamino)nonanoate + ATP <=> Dethiobiotin + ADP + Orthophosphate (R12934, EC 6.3.3.3). Catalysed by dethiobiotin synthetase: Bind_0813.
Biotin => Biotinyl-5'-AMP. ATP + Biotin <=> Diphosphate + Biotinyl-5'-AMP (R01074, EC 6.3.4.15). Catalysed by BirA family transcriptional regulator, biotin operon repressor / biotin---[acetyl-CoA-carboxylase] ligase: Bind_2384.
Biotinyl-5'-AMP => Holo-[carboxylase]. Biotinyl-5'-AMP + Apo-[carboxylase] <=> AMP + Holo-[carboxylase] (R05145, EC 6.3.4.15). Catalysed by BirA family transcriptional regulator, biotin operon repressor / biotin---[acetyl-CoA-carboxylase] ligase: Bind_2384.

## Modules complete in this genome
Biotin biosynthesis, pimeloyl-ACP/CoA => biotin (M00123)
